CTP biosynthesis via de novo pathway in Caenorhabditis brenneri

Class: Pyrimidine metabolism. Proteins placed by automatic annotation (unreviewed entries).

Sub-pathway: CTP from UDP
Step 2 of 2: CTP synthase (glutamine hydrolyzing) (EC 6.3.4.2). Genes: CAEBREN_22481 (G0N1C2)
  UTP + L-glutamine + ATP + H2O = CTP + L-glutamate + ADP + phosphate + 2 H(+) [RHEA:26426]
